# Cell cycle organisation > mitosis and meiosis > meiotic recombination > meiotic crossover > class I interference-sensitive crossover pathway > SHOC1-PTD heterodimer

Organism: Populus trichocarpa
Source: MapMan bin assignment (PLAZA 5.0)

Cell cycle organisation > mitosis and meiosis > meiotic recombination > meiotic crossover > class I interference-sensitive crossover pathway > SHOC1-PTD heterodimer > component PTD (1):
LOC7459110

Cell cycle organisation > mitosis and meiosis > meiotic recombination > meiotic crossover > class I interference-sensitive crossover pathway > SHOC1-PTD heterodimer > endonuclease component SHOC1/ZIP2 (1):
- LOC7484382 (protein SHORTAGE IN CHIASMATA 1)

Identifier: 13.3.5.5.1.4
Parent bin: Cell cycle organisation > mitosis and meiosis > meiotic recombination > meiotic crossover > class I interference-sensitive crossover pathway
Child terms with annotated genes: Cell cycle organisation > mitosis and meiosis > meiotic recombination > meiotic crossover > class I interference-sensitive crossover pathway > SHOC1-PTD heterodimer > component PTD (1); Cell cycle organisation > mitosis and meiosis > meiotic recombination > meiotic crossover > class I interference-sensitive crossover pathway > SHOC1-PTD heterodimer > endonuclease component SHOC1/ZIP2 (1)
